A KEGG organism pathway
Organism: Cervus canadensis (wapiti) (Eukaryotes > Animals > Mammals > Artiodactyla)
Genes are placed on KEGG's reference pathway by orthology. The organism may not use every step.

[Interactions and regulation (reference wiring, genes placed by orthology)]
* CD80/CD86 activates CD28 and CTLA4.
* VEGFA activates FLT1.
* ANGPT1 binds TEK.
* 122429106 [MHC2] group (122429106 [MHC2], 122429360 [MHC2], 122429361 [MHC2], 122429363 [MHC2], 122429364 [MHC2], 122429365 [MHC2], 122429366 [MHC2], 122429367 [MHC2], 122429558 [MHC2], 122429640 [MHC2], 122429717 [MHC2], 122429718 [MHC2], 122429860 [MHC2], 122429902 [MHC2], 122429972 [MHC2], 122429976 [MHC2], 122429977 [MHC2], 122429978 [MHC2]) activates 122444227 [TRAV].
* ITGAL/ITGB2 binds ICAM1.
* TLR2/TLR4 indirectly activates JUN/FOS.
* TNFSF11 activates TNFRSF11A.

[Genes]
* CTSL (122431848): procathepsin L [K01365; EC 3.4.22.15]
* CTSV (122431933): cathepsin L2 isoform X1 [K01365; EC 3.4.22.15]
* CTSK (122434369): cathepsin K [K01371; EC 3.4.22.38]
* 122449754: interstitial collagenase-like [K01388; EC 3.4.24.7]
* 122450309: LOW QUALITY PROTEIN: interstitial collagenase-like [K01388; EC 3.4.24.7]
* 122450308: stromelysin-1-like [K01394; EC 3.4.24.17]
* ATP6V1H (122451129): V-type proton ATPase subunit H isoform X1 [K02144]
* ATP6V1A (122445555): V-type proton ATPase catalytic subunit A [K02145; EC 7.1.2.2]
* ATP6V0D1 (122420473): V-type proton ATPase subunit d 1 [K02146]
* ATP6V0D2 (122451264): V-type proton ATPase subunit d 2 isoform X1 [K02146]
* ATP6V1B2 (122431847): V-type proton ATPase subunit B, brain isoform [K02147]
* ATP6V1B1 (122441527): V-type proton ATPase subunit B, kidney isoform [K02147]
* ATP6V1C2 (122442070): V-type proton ATPase subunit C 2 isoform X1 [K02148]
* ATP6V1C1 (122451092): V-type proton ATPase subunit C 1 [K02148]
* ATP6V1D (122443775): V-type proton ATPase subunit D [K02149]
* 122446188: V-type proton ATPase subunit D-like [K02149]
* 122450380: V-type proton ATPase subunit D-like [K02149]
* 122452510: V-type proton ATPase subunit D-like [K02149]
* ATP6V1E1 (122423035): V-type proton ATPase subunit E 1 [K02150]
* 122427754: LOW QUALITY PROTEIN: V-type proton ATPase subunit E 1-like [K02150]
* ATP6V1E2 (122441639): V-type proton ATPase subunit E 2 isoform X1 [K02150]
* 122453727: V-type proton ATPase subunit E 1-like [K02150]
* ATP6V1F (122438622): V-type proton ATPase subunit F [K02151]
* 122423111: V-type proton ATPase subunit G 1-like [K02152]
* 122428355: V-type proton ATPase subunit G 1 [K02152]
* ATP6V1G2 (122429765): V-type proton ATPase subunit G 2 isoform X1 [K02152]
* ATP6V1G1 (122431701): V-type proton ATPase subunit G 1 [K02152]
* ATP6V1G3 (122452259): V-type proton ATPase subunit G 3 [K02152]
* ATP6V0E2 (122438846): V-type proton ATPase subunit e 2 [K02153]
* 122438902: V-type proton ATPase subunit e 1-like [K02153]
* ATP6V0E1 (122454287): V-type proton ATPase subunit e 1 [K02153]
* ATP6V0A2 (122424477): V-type proton ATPase 116 kDa subunit a2 isoform X1 [K02154]
* TCIRG1 (122431007): V-type proton ATPase 116 kDa subunit a3 isoform X1 [K02154]
* ATP6V0A4 (122438699): V-type proton ATPase 116 kDa subunit A [K02154]
* ATP6V0A1 (122441547): V-type proton ATPase 116 kDa subunit a1 isoform X1 [K02154]
* ATP6V0C (122432969): V-type proton ATPase 16 kDa proteolipid subunit [K02155]
* TNF (122430072): tumor necrosis factor [K03156]
* LTB (122429890): lymphotoxin-beta isoform X1 [K03157]
* ATP6V0B (122437090): V-type proton ATPase 21 kDa proteolipid subunit [K03661]
* ATP6AP1 (122434690): V-type proton ATPase subunit S1 isoform X1 [K03662]
* FOS (122443873): proto-oncogene C-Fos [K04379]
* IL1A (122442617): interleukin-1 alpha [K04383]
* JUN (122436906): transcription factor AP-1 [K04448]
* IL1B (122441784): interleukin-1 beta [K04519]
* IFNG (122427438): interferon gamma [K04687]
* FLT1 (122447130): vascular endothelial growth factor receptor 1 [K05096; EC 2.7.10.1]
* TEK (122452906): angiopoietin-1 receptor isoform X1 [K05121; EC 2.7.10.1]
* TNFRSF11A (122425568): tumor necrosis factor receptor superfamily member 11A isoform X1 [K05147]
* PTH (122450417): parathyroid hormone [K05261]
* IL6 (122438196): interleukin-6 [K05405]
* 122449577: C-C motif chemokine 3-like [K05408]
* 122449580: C-C motif chemokine 3-like [K05408]
* 122449589: C-C motif chemokine 3 [K05408]
* 122449603: WAP four-disulfide core domain protein 3-like isoform X1 [K05408]
* CD80 (122445580): T-lymphocyte activation antigen CD80 [K05412]
* CD86 (122444624): T-lymphocyte activation antigen CD86 isoform X1 [K05413]
* IL11 (122421067): interleukin-11 [K05417]
* IL23A (122427314): interleukin-23 subunit alpha [K05426]
* CSF2 (122439279): granulocyte-macrophage colony-stimulating factor [K05427]
* IL15 (122452190): interleukin-15 [K05433]
* VEGFA (122429439): vascular endothelial growth factor A isoform X1 [K05448]
* CSF1 (122436569): macrophage colony-stimulating factor 1 isoform X1 [K05453]
* ANGPT1 (122451126): angiopoietin-1 isoform X1 [K05465]
* TNFSF11 (122447465): tumor necrosis factor ligand superfamily member 11 [K05473]
* 122445907: tumor necrosis factor ligand superfamily member 13-like isoform X1 [K05475]
* TNFSF13B (122447547): tumor necrosis factor ligand superfamily member 13B isoform X1 [K05476]
* IL18 (122449941): interleukin-18 isoform X1 [K05482]
* IL17A (122429746): interleukin 17A [K05489]
* 122428192: growth-regulated protein homolog beta-like [K05505]
* 122428375: growth-regulated protein homolog beta-like [K05505]
* 122428376: growth-regulated protein homolog beta [K05505]
* 122428458: C-X-C motif chemokine 6 [K05506]
* ITGAL (122433358): integrin alpha-L isoform X1 [K05718]
* ITGB2 (122445429): integrin beta-2 [K06464]
* CD28 (122426779): T-cell-specific surface glycoprotein CD28 [K06470]
* ICAM1 (122440432): intercellular adhesion molecule 1 [K06490]
* CTLA4 (122426385): cytotoxic T-lymphocyte protein 4 isoform X1 [K06538]
* 122429106: HLA class II histocompatibility antigen, DM alpha chain isoform X1 [K06752]
* 122429360: boLa class II histocompatibility antigen, DQB*0101 beta chain isoform X1 [K06752]
* 122429361: boLa class II histocompatibility antigen, DQB*0101 beta chain-like [K06752]
* 122429363: boLa class II histocompatibility antigen, DQB*0101 beta chain-like isoform X1 [K06752]
* 122429364: HLA class II histocompatibility antigen, DQ alpha 1 chain-like [K06752]
* 122429365: SLA class II histocompatibility antigen, DQ haplotype D alpha chain-like [K06752]
* 122429366: SLA class II histocompatibility antigen, DQ haplotype D alpha chain-like isoform X1 [K06752]
* 122429367: SLA class II histocompatibility antigen, DQ haplotype D alpha chain-like [K06752]
* 122429558: SLA class II histocompatibility antigen, DQ haplotype D alpha chain-like isoform X1 [K06752]
* 122429640: HLA class II histocompatibility antigen, DR alpha chain [K06752]
* 122429717: HLA class II histocompatibility antigen, DO beta chain isoform X1 [K06752]
* 122429718: boLa class II histocompatibility antigen, DQB*0101 beta chain-like [K06752]
* 122429860: DLA class II histocompatibility antigen, DR-1 beta chain-like isoform X1 [K06752]
* 122429902: HLA class II histocompatibility antigen, DM beta chain [K06752]
* 122429972: HLA class II histocompatibility antigen, DO alpha chain-like isoform X1 [K06752]
* 122429976: DLA class II histocompatibility antigen, DR-1 beta chain-like [K06752]
* 122429977: DLA class II histocompatibility antigen, DR-1 beta chain-like [K06752]
* 122429978: DLA class II histocompatibility antigen, DR-1 beta chain-like [K06752]
* CXCL8 (122428451): interleukin-8 [K10030]
* 122428482: C-X-C motif chemokine 15-like isoform X1 [K10030]
* CXCL12 (122446291): stromal cell-derived factor 1 isoform X1 [K10031]
* TLR2 (122451361): toll-like receptor 2 [K10159]
* TLR4 (122431924): toll-like receptor 4 [K10160]
* 122444227: uncharacterized protein LOC122444227 [K10784]
* 122449542: C-C motif chemokine 5 [K12499]
* TGFB1 (122420314): transforming growth factor beta-1 proprotein [K13375]
* TGFB2 (122452400): transforming growth factor beta-2 proprotein isoform X1 [K13376]
* TGFB3 (122443885): transforming growth factor beta-3 proprotein [K13377]
* ACP5 (122440375): tartrate-resistant acid phosphatase type 5 [K14379; EC 3.1.3.2]
* 122449214: C-C motif chemokine 2 [K14624]
* CCL20 (122426481): C-C motif chemokine 20 isoform X1 [K14625]

Name of this pathway: Rheumatoid arthritis - Cervus canadensis (wapiti)
KEGG pathway ccad05323
Class: Human Diseases > Immune disease
